Riboflavin biosynthesis in Halobacteriovorax marinus SJ

Class: Cofactor biosynthesis. Proteins placed by automatic annotation (unreviewed entries).

Sub-pathway: 2-hydroxy-3-oxobutyl phosphate from D-ribulose 5-phosphate
Step 1 of 1: 3,4-dihydroxy-2-butanone-4-phosphate synthase (EC 4.1.99.12); GTP cyclohydrolase II (EC 3.5.4.25). Genes: ribA (BMS_0015, E1X1N8)
  D-ribulose 5-phosphate = (2S)-2-hydroxy-3-oxobutyl phosphate + formate + H(+) [RHEA:18457]
  GTP + 4 H2O = 2,5-diamino-6-hydroxy-4-(5-phosphoribosylamino)-pyrimidine + formate + 2 phosphate + 3 H(+) [RHEA:23704]

Sub-pathway: 5-amino-6-(D-ribitylamino)uracil from GTP
Step 2 of 4: diaminohydroxyphosphoribosylaminopyrimidine deaminase (EC 3.5.4.26); 5-amino-6-(5-phosphoribosylamino)uracil reductase (EC 1.1.1.193). Genes: ribD (BMS_0013, E1X1N6)
  2,5-diamino-6-hydroxy-4-(5-phosphoribosylamino)-pyrimidine + H2O + H(+) = 5-amino-6-(5-phospho-D-ribosylamino)uracil + NH4(+) [RHEA:21868]
  5-amino-6-(5-phospho-D-ribitylamino)uracil + NADP(+) = 5-amino-6-(5-phospho-D-ribosylamino)uracil + NADPH + H(+) [RHEA:17845]

Sub-pathway: riboflavin from 2-hydroxy-3-oxobutyl phosphate and 5-amino-6-(D-ribitylamino)uracil
Step 1 of 2: 6,7-dimethyl-8-ribityllumazine synthase (EC 2.5.1.78). Genes: ribH (BMS_0016, E1X1N9)
  (2S)-2-hydroxy-3-oxobutyl phosphate + 5-amino-6-(D-ribitylamino)uracil = 6,7-dimethyl-8-(1-D-ribityl)lumazine + phosphate + 2 H2O + H(+) [RHEA:26152]

Not placed at a step:
Other members. Genes: ribA (BMS_0596, E1X532)
